MapMan bin: Cell wall organisation > sporopollenin > biosynthesis > acyl-CoA synthetase (ACS5)
Species: Avicennia marina
Database: MapMan bin assignment (PLAZA 5.0)
Identifier: 21.8.1.3
Parent bin: Cell wall organisation > sporopollenin > biosynthesis

Genes assigned to this bin (1):
- MSTRG.3352
